Pectin degradation in Penicillium oxalicum 114-2

Class: Glycan metabolism. Proteins placed by automatic annotation (unreviewed entries).

Sub-pathway: 2-dehydro-3-deoxy-D-gluconate from pectin
Step 1 of 5: pectinesterase (EC 3.1.1.11). Genes: PDE_04459 (S7ZGT5), PDE_01529 (S8AXD6)
  [(1->4)-alpha-D-galacturonosyl methyl ester](n) + n H2O = [(1->4)-alpha-D-galacturonosyl](n) + n methanol + n H(+) [RHEA:22380]

Not placed at a step:
Other members. Genes: PDE_01675 (S7ZDH6)
